Molybdopterin biosynthesis in Flavobacterium silvisoli

Class: Cofactor biosynthesis. Proteins placed by automatic annotation (unreviewed entries).

Member: molybdopterin adenylyltransferase (EC 2.7.7.75). Genes: EZL74_11920 (A0A4V2L475)
  molybdopterin + ATP + H(+) = adenylyl-molybdopterin + diphosphate [RHEA:31331]
Member: molybdopterin molybdotransferase (EC 2.10.1.1). Genes: EZL74_11890 (A0A4Q9YQ16)
  adenylyl-molybdopterin + molybdate = Mo-molybdopterin + AMP + H(+) [RHEA:35047]
Member: GTP 3',8-cyclase (EC 4.1.99.22). Genes: moaA (EZL74_11925, A0A4Q9YQ69)
  GTP + AH2 + S-adenosyl-L-methionine = (8S)-3',8-cyclo-7,8-dihydroguanosine 5'-triphosphate + 5'-deoxyadenosine + L-methionine + A + H(+) [RHEA:49576]
